# Nucleotide metabolism > purines > extracellular ATP > nucleoside hydrolase (NSH3)

Organism: Saccharum spontaneum
Source: MapMan bin assignment (PLAZA 5.0)

Genes assigned to this bin (11):
- Sspon.07G0023900-1B
- Sspon.07G0008230-3C
- Sspon.07G0008230-2P
- Sspon.07G0023830-2C
- Sspon.07G0023830-1B
- Sspon.07G0023860-1B
- Sspon.07G0008230-3P
- Sspon.07G0008230-2B
- Sspon.07G0023830-1P
- Sspon.07G0008230-1P
- Sspon.07G0008230-1A

Identifier: 6.1.6.4
Parent bin: Nucleotide metabolism > purines > extracellular ATP
